Protein modification > peptide maturation > plastid > AraSP plastidial inner envelope protease
Ostreococcus lucimarinus, MapMan bin assignment (Mercator4 X4, Ensembl Plants 39)

Identifier: 18.14.3.2
Parent bin: Protein modification > peptide maturation > plastid

Genes assigned to this bin (1):
- OSTLU_12605 (hypothetical protein)
